DNA replication in Micromonospora taraxaci

Class: Genetic information processing. Proteins placed by automatic annotation (unreviewed entries).

Member: ribonucleoside-diphosphate reductase (EC 1.17.4.1). Genes: FHU34_114021 (A0A561W487), FHU34_114022 (A0A561W4A3)
  a 2'-deoxyribonucleoside 5'-diphosphate + [thioredoxin]-disulfide + H2O = a ribonucleoside 5'-diphosphate + [thioredoxin]-dithiol [RHEA:23252]
